AGORA2 Dialister succinatiphilus YIT 11850: Phenylalanine metabolism
Organism: Dialister succinatiphilus YIT 11850
12 reactions and 19 genes.

1. L-Arogenate hydro-lyase, EC 4.2.1.51
   L-Arogenate + H+ → CO2 + H2O + L-phenylalanine  (cytosol)
   Genes: 742743.3.1842_14.peg
   MetaNetX MNXR8552

2. Phenylalanine Transaminase, EC 2.6.1.1, 2.6.1.42, 2.6.1.5, 2.6.1.57, 2.6.1.58, 2.6.1.9
   2-Oxoglutarate + L-phenylalanine ⇌ L-glutamate + keto-phenylpyruvate  (cytosol)
   Genes: 742743.3.1397_16_21.peg or 742743.3.1397_16_21.peg or 742743.3.1492_21.peg or 742743.3.1531_21.peg or 742743.3.1672_20.peg or 742743.3.175_21.peg or 742743.3.1782_21.peg or 742743.3.717_21.peg
   Rhea 25155; KEGG R00694; MetaNetX MNXR102631

3. 3-deoxy-D-arabino-heptulosonate 7-phosphate synthetase, EC 4.1.2.15
   D-Erythrose 4-phosphate + H2O + Phosphoenolpyruvate → 2-Dehydro-3-deoxy-D-arabino-heptonate 7-phosphate + phosphate  (cytosol)
   Genes: unknown gene and g.27482.CDS.115 and g.27482.CDS.728
   MetaNetX MNXR1486

4. 3-dehydroquinate synthase, EC 4.2.3.4
   2-Dehydro-3-deoxy-D-arabino-heptonate 7-phosphate → 3-Dehydroquinate + phosphate  (cytosol)
   Genes: g.27482.CDS.318 or g.27482.CDS.754
   MetaNetX MNXR1594

5. 3-dehydroquinate dehydratase, irreversible, EC 4.2.1.10
   3-Dehydroquinate → 3-Dehydroshikimate + H2O  (cytosol)
   Genes: g.27482.CDS.1164
   MetaNetX MNXR55233

6. shikimate dehydrogenase, EC 1.1.1.25
   3-Dehydroshikimate + H+ + NADPH ⇌ NADP+ + Shikimate  (cytosol)
   Genes: g.27482.CDS.338
   MetaNetX MNXR55917

7. shikimate kinase, EC 2.7.1.71
   ATP + Shikimate → ADP + H+ + Shikimate 5-phosphate  (cytosol)
   Genes: 742743.3.1085_1.peg or 742743.3.982_1.peg
   MetaNetX MNXR4842

8. 3-phosphoshikimate 1-carboxyvinyltransferase, EC 2.5.1.19
   Phosphoenolpyruvate + Shikimate 5-phosphate ⇌ 5-O-(1-Carboxyvinyl)-3-phosphoshikimate + phosphate  (cytosol)
   Genes: 742743.3.987.peg
   MetaNetX MNXR4464

9. chorismate synthase, EC 4.2.3.5
   5-O-(1-Carboxyvinyl)-3-phosphoshikimate → chorismate + phosphate  (cytosol)
   Genes: 742743.3.986_9.peg
   MetaNetX MNXR1160

10. chorismate mutase, EC 5.4.99.5
   chorismate → Prephenate  (cytosol)
   Genes: 742743.3.985_10_13.peg
   MetaNetX MNXR1159

11. L-arogenate:2-oxoglutarate aminotransferase, EC 2.6.1.57
   L-Arogenate + Oxaloacetate ⇌ L-aspartate + Prephenate  (cytosol)
   Genes: 742743.3.1397_16_21.peg or 742743.3.1397_16_21.peg or 742743.3.1492_21.peg or 742743.3.1531_21.peg or 742743.3.1672_20.peg or 742743.3.175_21.peg or 742743.3.1782_21.peg or 742743.3.717_21.peg
   MetaNetX MNXR8691

12. prephenate dehydratase, EC 4.2.1.51
   H+ + Prephenate → CO2 + H2O + keto-phenylpyruvate  (cytosol)
   Genes: 742743.3.1842_14.peg or 742743.3.985_10_13.peg
   MetaNetX MNXR4404